Nr1i3
Organism: Mus musculus (translated from human by orthology)
Evidence: text mining, prediction, high-throughput screens or automatic expansion of pathway diagrams; not curated as such by hand
Identifier: O35627
Protein name: Nuclear receptor subfamily 1 group I member 3

Text-mined or predicted regulation:
- Nr1i2 (Nuclear receptor subfamily 1 group I member 2) induces transcription of Nr1i3 [ExTRI, GEREDB; PMID 12571232, 14683479, 15726644]
- Ahr induces transcription of Nr1i3 [GEREDB; PMID 17627975, 18978342]
- Ppara (Peroxisome proliferator-activated receptor alpha) induces transcription of Nr1i3 [GEREDB; PMID 17962186, 20208394]
- Msc (Musculin) induces transcription of Nr1i3 [ExTRI; PMID 7752892]
- Ncoa2 (Nuclear receptor coactivator 2) induces transcription of Nr1i3 [ExTRI; PMID 15557560]
- Ncoa3 induces transcription of Nr1i3 [GEREDB; PMID 17950690]
- Nr0b2 (Nuclear receptor subfamily 0 group B member 2) induces transcription of Nr1i3 [GEREDB; PMID 14963109]
- Nr1i3 (Nuclear receptor subfamily 1 group I member 3) induces transcription of Nr1i3 [ExTRI; PMID 17464991]
- Transcription factors without a cited paper, each regulates transcription of Nr1i3: Ctcf [PAZAR, DoRothEA confidence D]; Fos [JASPAR, PAZAR, DoRothEA confidence C]; Hnf4a [ENCODE-proximal, PAZAR, DoRothEA confidence D]